# Phytohormone action > auxin > transport > auxin efflux transporter (ABCB19)

Organism: Aegilops tauschii
Source: MapMan bin assignment (PLAZA 5.0)

Genes assigned to this bin (2):
- AET2Gv20732600
- AET2Gv21149100

Identifier: 11.2.4.3
Parent bin: Phytohormone action > auxin > transport
